Organism: Xylanimonas protaetiae. Proteins placed by automatic annotation (unreviewed entries).

Other members. Genes: efp (ET471_14475, A0A4P6F9Y1)

Pathway: polypeptide chain elongation (protein biosynthesis) in Xylanimonas protaetiae.
